L-glutamate biosynthesis II

Organism: Vitis vinifera
Source: GrapeCyc enzyme list, placed on PMN pathways by enzyme name (computationally predicted pathway/genome database)

Reaction steps:
1. NAD(P)H + 2-oxoglutarate + ammonium + H+ <=> NAD(P)+ + H2O + L-glutamate (EC 1.4.1.3; GLUTAMATE-DEHYDROGENASE-NADP+-RXN)
   enzyme: glutamate dehydrogenase, encoded by Vitvi08g01812, Vitvi09g00214, Vitvi13g04624, Vitvi16g01559, Vitvi16g01561, Vitvi16g04072

Genes (6): Vitvi08g01812, Vitvi09g00214, Vitvi13g04624, Vitvi16g01559, Vitvi16g01561, Vitvi16g04072

Identifier: GLUTAMATE-SYN2-PWY
Pathway class: L-glutamate Biosynthesis
Evidence in the reference record: computational

Summary (from the reference record of this pathway):
Summary from MetaCyc: Glutamate is biosynthesized in the mitochondrion from the tricarboxylic acid (TCA) cycle intermediate α-ketoglutarate. As shown in this pathway, glutamate dehydrogenase NAD(P)+ produces glutamate by reductive amination of α-ketoglutarate with ammonia. Glutamate is a precursor of proline, ornithine, arginine and glutamine. Other reactions of glutamate biosynthesis are also found. In bacteria, glutamate dehydrogenase and glutamate synthase are both involved in ammonia assimilation. Glutamate synthase (NADPH) (see pathway glutamate biosynthesis I) is widespread in bacteria and is utilized at low concentrations of ammonia. Glutamate dehydrogenase (NADP+) (see pathway glutamate biosynthesis III) does not appear to operate when ammonia is scarce. In fungi and plants, glutamate synthase (NADH) is also involved in ammonia assimilation (see pathway glutamate biosynthesis IV). Plants and cyanobacteria [PMID 10898944] can use a ferredoxin-dependent glutamate synthase (see pathway glutamate biosynthesis V).
